One subsystem of EMBL GEMs Actinopolyspora xinjiangensis DSM 46732, a genome-scale metabolic model of Actinopolyspora xinjiangensis DSM 46732: 15 reactions and 11 genes.
The model file names no subsystems; reactions are grouped by the subsystem or pathway that their identifiers have in BiGG, VMH, KEGG or MetaCyc, so a group may be only a fragment of its pathway.

- Glycolaldehyde + H2O + NAD+ -> Glycolate + 2 H+ + NADH in the cytosol. Glycolaldehyde dehydrogenase (EC 1.2.1.21), encoded by WP_092597816.1.
- ATP + 2 Amino 4 hydroxy 6 hydroxymethyl 7 8 dihydropteridine -> AMP + H+ + 2 Amino 4 hydroxy 6 hydroxymethyl 7 8 dihydropteridine diphosphate in the cytosol. 2-amino-4-hydroxy-6-hydroxymethyldihydropteridine diphosphokinase, encoded by WP_092604408.1.
- 4-Aminobenzoate + 2 Amino 4 hydroxy 6 hydroxymethyl 7 8 dihydropteridine diphosphate -> Dihydropteroate + Diphosphate in the cytosol. Dihydropteroate synthase (EC 2.5.1.15), encoded by WP_092599233.1 or WP_092604406.1.
- 5-Formyltetrahydrofolate + H+ -> H2O + 5,10-Methenyltetrahydrofolate in the cytosol. Aminomethyltransferase (EC 2.1.2.10), encoded by WP_092599922.1.
- H2O + 5,10-Methenyltetrahydrofolate <-> 10-Formyltetrahydrofolate + H+ in the cytosol. Methenyltetrahydrofolate cyclohydrolase (EC 3.5.4.9), encoded by WP_092597678.1 or WP_092599834.1.
- 10-Formyltetrahydrofolate + H2O -> Formate + H+ + 5,6,7,8-Tetrahydrofolate in the cytosol. Formyltetrahydrofolate deformylase (EC 3.5.1.10), encoded by WP_092597280.1.
- ATP + Formate + 5,6,7,8-Tetrahydrofolate -> 10-Formyltetrahydrofolate + ADP + Phosphate in the cytosol. Formate-tetrahydrofolate ligase (EC 6.3.4.3), encoded by WP_092599834.1.
- Glycine + NAD+ + 5,6,7,8-Tetrahydrofolate -> CO2 + 5,10-Methylenetetrahydrofolate + NADH + Ammonium in the cytosol. Glycine Cleavage System (EC 2.1.2.10), encoded by WP_092602047.1.
- 5,10-Methylenetetrahydrofolate + NADP+ <-> 5,10-Methenyltetrahydrofolate + NADPH in the cytosol. Methylenetetrahydrofolate dehydrogenase (NADP) (EC 1.5.1.5), encoded by WP_092597678.1.
- H2O + 5,10-Methenyltetrahydrofolate -> 5-Formyltetrahydrofolate + H+ in the cytosol. Tetrahydrofolate aminomethyltransferase (EC 2.1.2.10), no gene assigned.
- 5-Formyltetrahydrofolate + ATP -> ADP + 5,10-Methenyltetrahydrofolate + Phosphate in the cytosol. 5 formethyltetrahydrofolate cyclo ligase (EC 6.3.3.2), encoded by WP_092596258.1.
- 5,10-Methylenetetrahydrofolate + NAD+ -> 5,10-Methenyltetrahydrofolate + NADH in the cytosol. Methylenetetrahydrofolate dehydrogenase  NAD (EC 1.5.1.15), encoded by WP_092597678.1.
- 2 H+ + 5,10-Methylenetetrahydrofolate + NADH -> 5-Methyltetrahydrofolate + NAD+ in the cytosol. 5,10-methylenetetrahydrofolate reductase (NADH) (EC 1.5.1.20), encoded by WP_092603959.1.
- H+ + 5,10-Methylenetetrahydrofolate + NADH -> 5-Methyltetrahydrofolate + NAD+ in the cytosol. 5,10-methylenetetrahydrofolate reductase (NADH) (EC 1.5.1.20), encoded by WP_092603959.1.
- 2 H+ + 5,10-Methylenetetrahydrofolate + NADPH -> 5-Methyltetrahydrofolate + NADP+ in the cytosol. 5 10 methylenetetrahydrofolatereductase  NADPH (EC 1.5.1.20), encoded by WP_092603959.1.

Subsystem: Folate Metabolism